Gluconeogenesis in Aquirufa nivalisilvae

Class: Carbohydrate biosynthesis. Proteins placed by automatic annotation (unreviewed entries).

Member: glucose-6-phosphate isomerase (EC 5.3.1.9). Genes: pgi (HME7025_01369, A0A2S2DV84)
  alpha-D-glucose 6-phosphate = beta-D-fructose 6-phosphate [RHEA:11816]
Member: triose-phosphate isomerase (EC 5.3.1.1). Genes: tpiA (HME7025_00058, A0A2S2DRC6)
  D-glyceraldehyde 3-phosphate = dihydroxyacetone phosphate [RHEA:18585]
